Glycosylphosphatidylinositol-anchor biosynthesis in Saccharothrix tamanrassetensis

Class: Glycolipid biosynthesis. Proteins placed by automatic annotation (unreviewed entries).

Other members. Genes: FHS29_004237 (A0A841CGJ3), FHS29_005561 (A0A841CKC2)
